Protein lipoylation via endogenous pathway in Dyella tabacisoli

Class: Protein modification. Proteins placed by automatic annotation (unreviewed entries).

Sub-pathway: protein N(6)-(lipoyl)lysine from octanoyl-[acyl-carrier-protein]
Step 1 of 2: lipoyl(octanoyl) transferase (EC 2.3.1.181). Genes: lipB (DVJ77_04205, A0A369URN0)
  octanoyl-[ACP] + L-lysyl-[protein] = N(6)-octanoyl-L-lysyl-[protein] + holo-[ACP] + H(+) [RHEA:17665]
Step 2 of 2: lipoyl synthase (EC 2.8.1.8). Genes: lipA (DVJ77_04210, A0A369USY8)
  [[Fe-S] cluster scaffold protein carrying a second [4Fe-4S](2+) cluster] + N(6)-octanoyl-L-lysyl-[protein] + 2 oxidized [2Fe-2S]-[ferredoxin] + 2 S-adenosyl-L-methionine + 4 H(+) = [[Fe-S] cluster scaffold protein] + N(6)-[(R)-dihydrolipoyl]-L-lysyl-[protein] + 4 Fe(3+) + 2 hydrogen sulfide + 2 5'-deoxyadenosine + 2 L-methionine + 2 reduced [2Fe-2S]-[ferredoxin] [RHEA:16585]
